# RNA biosynthesis > organelle machinery > RNA polymerase activities > plastid-encoded RNA polymerase (PEP) complex > regulatory co-factor components > component TAC9

Organism: Ananas comosus
Source: MapMan bin assignment (PLAZA 5.0)

Genes assigned to this bin (1):
- LOC109709007 (protein OSB2, chloroplastic)

Identifier: 15.6.1.2.3.3
Parent bin: RNA biosynthesis > organelle machinery > RNA polymerase activities > plastid-encoded RNA polymerase (PEP) complex > regulatory co-factor components
